TRNA-queuosine biosynthesis in Vibrio furnissii

Class: tRNA modification. Proteins placed by automatic annotation (unreviewed entries).

Member: preQ1 synthase (EC 1.7.1.13). Genes: queF (AMR76_21240, A0A0Q2MVW5)
  7-aminomethyl-7-carbaguanine + 2 NADP(+) = 7-cyano-7-carbaguanine + 2 NADPH + 3 H(+) [RHEA:13409]
Member: tRNA-guanosine(34) preQ1 transglycosylase (EC 2.4.2.29). Genes: tgt (AMR76_09845, A0A0Q2R264)
  7-aminomethyl-7-carbaguanine + guanosine(34) in tRNA = 7-aminomethyl-7-carbaguanosine(34) in tRNA + guanine [RHEA:24104]
Member: S-adenosylmethionine:tRNA ribosyltransferase-isomerase (EC 2.4.99.17). Genes: queA (AMR76_09840, A0A0Q2Y0Z8)
  7-aminomethyl-7-carbaguanosine(34) in tRNA + S-adenosyl-L-methionine = epoxyqueuosine(34) in tRNA + adenine + L-methionine + 2 H(+) [RHEA:32155]
Member: epoxyqueuosine reductase (EC 1.17.99.6). Genes: queG (AMR76_20410, A0A0Q2RIR3)
  epoxyqueuosine(34) in tRNA + AH2 = queuosine(34) in tRNA + A + H2O [RHEA:32159]
